Pathway: Valine, leucine and isoleucine degradation - Ignavigranum ruoffiae
KEGG pathway iru00280
Organism: Ignavigranum ruoffiae (Prokaryotes > Bacteria > Bacilli > Ignavigranum)
Projected from a reference pathway through KEGG orthologs, so not all of it need apply to this organism.
Only part of this genome's gene assignments is listed here.
Class: Metabolism > Amino acid metabolism

Reactions
  Enzyme N6-(dihydrolipoyl)lysine => Enzyme N6-(lipoyl)lysine. Enzyme N6-(dihydrolipoyl)lysine + NAD+ <=> Enzyme N6-(lipoyl)lysine + NADH + H+ (R07618, EC 1.8.1.4). Catalysed by dihydrolipoyl dehydrogenase: lpdA (M0R79_01330), lpdA (M0R79_09070).
  Acetyl-CoA <=> Acetoacetyl-CoA. 2 Acetyl-CoA <=> CoA + Acetoacetyl-CoA (R00238, EC 2.3.1.9). Catalysed by acetyl-CoA C-acetyltransferase: M0R79_04760.
  Acetyl-CoA + Acetoacetyl-CoA => (S)-3-Hydroxy-3-methylglutaryl-CoA. (S)-3-Hydroxy-3-methylglutaryl-CoA + CoA <=> Acetyl-CoA + H2O + Acetoacetyl-CoA (R01978, EC 2.3.3.10). Catalysed by hydroxymethylglutaryl-CoA synthase: M0R79_06490.
